Pyridoxal 5'-phosphate biosynthesis in Dehalogenimonas etheniformans

Class: Cofactor biosynthesis. Proteins placed by automatic annotation (unreviewed entries).

Member: pyridoxal 5'-phosphate synthase (glutamine hydrolyzing) (EC 4.3.3.6). Genes: pdxS (JP09_001750, A0A2P5P8K4)
  aldehydo-D-ribose 5-phosphate + D-glyceraldehyde 3-phosphate + L-glutamine = pyridoxal 5'-phosphate + L-glutamate + phosphate + 3 H2O + H(+) [RHEA:31507]
Member: pyridoxal 5'-phosphate synthase (glutamine hydrolyzing) (EC 4.3.3.6); glutaminase (EC 3.5.1.2). Genes: pdxT (JP09_003205, A0A2P5P9C0)
  aldehydo-D-ribose 5-phosphate + D-glyceraldehyde 3-phosphate + L-glutamine = pyridoxal 5'-phosphate + L-glutamate + phosphate + 3 H2O + H(+) [RHEA:31507]
  L-glutamine + H2O = L-glutamate + NH4(+) [RHEA:15889]
